AGORA2 Escherichia fergusonii ATCC 35469: Drug metabolism
Organism: Escherichia fergusonii ATCC 35469
12 reactions and 4 genes.

1. Dihydrouracil Dehydrogenase (NADP) (5,6-dihydro-fluorouracil) (56DFURADH)
   5,6-Dihydro-5-fluorouracil + NADP+ <=> 5-Fluorouracil + H+ + NADPH  (cytosol)
   Genes: 585054.5.2150_36.peg

2. 5-aminosalicylic acid acetylation (AC5ASAc)
   5-Aminosalicylic Acid (Mesalamine) + Acetyl-CoA => N-Acetyl-5-Aminosalicylic Acid + CoA  (cytosol)
   Genes: 585054.5.1421_48.peg or 585054.5.1428_48.peg

3. Glycerone Phosphate Phosphohydrolase (Fostamatinib), periplasmatic (ALKP_R788epp)
   O2 [periplasm] + R788 (Fostamatinib) [periplasm] => CO2 [periplasm] + H+ [cytosol] + phosphate [cytosol] + R406 [periplasm]

4. Chloramphenicol Microbiota nitroreduction, periplasmatic (CAP_NRepp)
   Chloramphenicol [periplasm] + H+ [cytosol] + NADPH [cytosol] <=> H2O [cytosol] + NADP+ [cytosol] + Nitrosochloramphenicol [periplasm]

5. Cytochrome Cbb3 oxidase (Ubiquinol), periplasmatic (CCOuqpp)
   4 H+ [cytosol] + 0.5 O2 [cytosol] + Ubiquinol-8 [cytosol] => H2O [cytosol] + 4 H+ [periplasm] + Ubiquinone-8 [cytosol]

6. Clonazepam Microbiota nitroreduction, periplasmatic (CZP_NRepp)
   Clonazepam [periplasm] + 3 H+ [cytosol] + 3 NADPH [cytosol] <=> 7-Aminoclonazepam [periplasm] + 2 H2O [cytosol] + 3 NADP+ [cytosol]

7. Cytosine Deaminase (5-Fluorocytosine) (FCSND)
   5-Fluorocytosine + H2O + H+ => 5-Fluorouracil + Ammonium  (cytosol)
   Genes: 585054.5.2697.peg

8. Cytosine Deaminase (5-Fluorocytosine), periplasmatic (FCSNDepp)
   5-Fluorocytosine + H2O + H+ => 5-Fluorouracil + Ammonium  (periplasm)

9. H+/K+ Gastric/Non-Gastric P-ATPase And ABC ATPase, periplasmatic (HKtpp), EC 3.6.3.10, 3.6.3.12
   ATP [cytosol] + H2O [cytosol] + potassium [periplasm] => ADP [cytosol] + H+ [periplasm] + potassium [cytosol] + phosphate [cytosol]

10. 5-aminosalicylic acid acetylation (ISNZDAc)
   Acetyl-CoA + Isoniazid <=> N-Acetylisoniazid + CoA  (cytosol)
   Genes: 585054.5.1421_48.peg or 585054.5.1428_48.peg

11. Nitrazepam Microbiota nitroreduction, periplasmatic (NZP_NRepp)
   3 H+ [periplasm] + 3 NADPH [cytosol] + Nitrazepam, Benzalin, Neozepam [periplasm] <=> 7-Amino Nitrozepam [periplasm] + 2 H2O [periplasm] + 3 NADP+ [cytosol]

12. NAD(P) transhydrogenase, periplasmatic (THD2pp), EC 1.6.1.1
   2 H+ [periplasm] + NADH [cytosol] + NADP+ [cytosol] => 2 H+ [cytosol] + NAD+ [cytosol] + NADPH [cytosol]